Pathway: Lysine biosynthesis - Kushneria phosphatilytica
KEGG pathway kuy00300
Organism: Kushneria phosphatilytica (Prokaryotes > Bacteria > other Gammaproteobacteria > Kushneria)
The steps and any description are KEGG's general ones. This genome's genes are matched to them by orthology.
Class: Metabolism > Amino acid metabolism

Lysine biosynthesis, succinyl-DAP pathway, aspartate => lysine (module M00016, complete in this genome):
1. L-Aspartate => 4-Phospho-L-aspartate. ATP + L-Aspartate <=> ADP + 4-Phospho-L-aspartate (R00480, EC 2.7.2.4). Catalysed by aspartate kinase: FY550_04170.
2. 4-Phospho-L-aspartate => L-Aspartate 4-semialdehyde. L-Aspartate 4-semialdehyde + Orthophosphate + NADP+ <=> 4-Phospho-L-aspartate + NADPH + H+ (R02291, EC 1.2.1.11). Catalysed by aspartate-semialdehyde dehydrogenase: asd (FY550_06465).
3. L-Aspartate 4-semialdehyde => (2S,4S)-4-Hydroxy-2,3,4,5-tetrahydrodipicolinate. L-Aspartate 4-semialdehyde + Pyruvate <=> (2S,4S)-4-Hydroxy-2,3,4,5-tetrahydrodipicolinate + H2O (R10147, EC 4.3.3.7). Catalysed by 4-hydroxy-tetrahydrodipicolinate synthase: FY550_04815.
4. (2S,4S)-4-Hydroxy-2,3,4,5-tetrahydrodipicolinate => 2,3,4,5-Tetrahydrodipicolinate. 2,3,4,5-Tetrahydrodipicolinate + NAD+ + H2O <=> (2S,4S)-4-Hydroxy-2,3,4,5-tetrahydrodipicolinate + NADH + H+ (R04198, EC 1.17.1.8). Catalysed by 4-hydroxy-tetrahydrodipicolinate reductase: dapB (FY550_14365). Alternatively: 2,3,4,5-Tetrahydrodipicolinate + NADP+ + H2O <=> (2S,4S)-4-Hydroxy-2,3,4,5-tetrahydrodipicolinate + NADPH + H+ (R04199, EC 1.17.1.8). Catalysed by 4-hydroxy-tetrahydrodipicolinate reductase: dapB.
5. 2,3,4,5-Tetrahydrodipicolinate => N-Succinyl-2-L-amino-6-oxoheptanedioate. Succinyl-CoA + 2,3,4,5-Tetrahydrodipicolinate + H2O <=> CoA + N-Succinyl-2-L-amino-6-oxoheptanedioate (R04365, EC 2.3.1.117). Catalysed by 2,3,4,5-tetrahydropyridine-2,6-dicarboxylate N-succinyltransferase: dapD (FY550_13105).
6. N-Succinyl-2-L-amino-6-oxoheptanedioate <=> N-Succinyl-LL-2,6-diaminoheptanedioate. N-Succinyl-LL-2,6-diaminoheptanedioate + 2-Oxoglutarate <=> N-Succinyl-2-L-amino-6-oxoheptanedioate + L-Glutamate (R04475, EC 2.6.1.17). Catalysed by acetylornithine/N-succinyldiaminopimelate aminotransferase: FY550_03650.
7. N-Succinyl-LL-2,6-diaminoheptanedioate => LL-2,6-Diaminoheptanedioate. N-Succinyl-LL-2,6-diaminoheptanedioate + H2O <=> Succinate + LL-2,6-Diaminoheptanedioate (R02734, EC 3.5.1.18). Catalysed by succinyl-diaminopimelate desuccinylase: dapE (FY550_13110).
8. LL-2,6-Diaminoheptanedioate <=> meso-2,6-Diaminoheptanedioate (R02735, EC 5.1.1.7). Catalysed by diaminopimelate epimerase: dapF (FY550_00735).
9. meso-2,6-Diaminoheptanedioate => L-Lysine. meso-2,6-Diaminoheptanedioate <=> L-Lysine + CO2 (R00451, EC 4.1.1.20). Catalysed by diaminopimelate decarboxylase: lysA (FY550_00740).

Further reactions:
- meso-2,6-Diaminoheptanedioate => UDP-N-acetylmuramoyl-L-alanyl-gamma-D-glutamyl-meso-2,6-diaminopimelate. ATP + UDP-N-acetylmuramoyl-L-alanyl-D-glutamate + meso-2,6-Diaminoheptanedioate <=> ADP + Orthophosphate + UDP-N-acetylmuramoyl-L-alanyl-gamma-D-glutamyl-meso-2,6-diaminopimelate (R02788, EC 6.3.2.13). Catalysed by UDP-N-acetylmuramoyl-L-alanyl-D-glutamate--2,6-diaminopimelate ligase: FY550_09940.
- UDP-N-acetylmuramoyl-L-alanyl-gamma-D-glutamyl-meso-2,6-diaminopimelate => UDP-N-acetylmuramoyl-L-alanyl-D-glutamyl-6-carboxy-L-lysyl-D-alanyl-D-alanine. ATP + UDP-N-acetylmuramoyl-L-alanyl-gamma-D-glutamyl-meso-2,6-diaminopimelate + D-Alanyl-D-alanine <=> ADP + Orthophosphate + UDP-N-acetylmuramoyl-L-alanyl-D-glutamyl-6-carboxy-L-lysyl-D-alanyl-D-alanine (R04617, EC 6.3.2.10). Catalysed by UDP-N-acetylmuramoyl-tripeptide--D-alanyl-D-alanine ligase: murF (FY550_09935).
- L-Homoserine <=> L-Aspartate 4-semialdehyde. L-Homoserine + NAD+ <=> L-Aspartate 4-semialdehyde + NADH + H+ (R01773, EC 1.1.1.3). Catalysed by homoserine dehydrogenase: FY550_13400.
- L-Homoserine <=> L-Aspartate 4-semialdehyde. L-Homoserine + NADP+ <=> L-Aspartate 4-semialdehyde + NADPH + H+ (R01775, EC 1.1.1.3). Catalysed by homoserine dehydrogenase: FY550_13400.

Modules complete in this genome:
- Lysine biosynthesis, succinyl-DAP pathway, aspartate => lysine (M00016)
